L-lysine biosynthesis VI in Paragemmobacter aquarius
Subsystem of Gemmobacter-aquarius (paromita98/RECONSTRUCTION-OF-GENOME-SCALE-METABOLIC-MODEL), a genome-scale metabolic model of Paragemmobacter aquarius. It holds 8 reactions and 5 genes.

- ATP + L-Aspartate <=> ADP + 4-Phospho-L-aspartate in the cytosol. ATP:L-aspartate 4-phosphotransferase (EC 2.7.2.4), encoded by NZ_CP028918_1_2387166_2388395.
- Phosphate + NADP + L-Aspartate4-semialdehyde <=> H+ + NADPH + 4-Phospho-L-aspartate in the cytosol. L-Aspartate-4-semialdehyde:NADP+ oxidoreductase (phosphorylating) (EC 1.2.1.11), encoded by NZ_CP028918_1_205727_204735.
- Pyruvate + L-Aspartate4-semialdehyde => H2O + H+ + (2S,4S)-4-Hydroxy-2,3,4,5-tetrahydrodipicolinate in the cytosol. L-Aspartate-4-semialdehyde hydro-lyase (adding pyruvate and cyclizing) (EC 4.3.3.7, 4.2.1.52), encoded by NZ_CP028918_1_347732_348601.
- H+ + NADH + (2S,4S)-4-Hydroxy-2,3,4,5-tetrahydrodipicolinate => H2O + NAD + tetrahydrodipicolinate in the cytosol. 2,3,4,5-Tetrahydrodipicolinate:NAD+ oxidoreductase (EC 1.17.1.8, 1.3.1.26), encoded by NZ_CP028918_1_37532_36744.
- H+ + NADPH + (2S,4S)-4-Hydroxy-2,3,4,5-tetrahydrodipicolinate => H2O + NADP + tetrahydrodipicolinate in the cytosol. 2,3,4,5-Tetrahydrodipicolinate:NADP+ oxidoreductase (EC 1.17.1.8, 1.3.1.26), encoded by NZ_CP028918_1_37532_36744.
- LL-2,6-Diaminopimelate <=> meso-2,6-Diaminopimelate in the cytosol. LL-2,6-Diaminoheptanedioate 2-epimerase (EC 5.1.1.7), no gene assigned.
- H+ + meso-2,6-Diaminopimelate => CO2 + L-Lysine in the cytosol. meso-2,6-diaminoheptanedioate carboxy-lyase (L-lysine-forming) (EC 4.1.1.20), encoded by NZ_CP028918_1_3334432_3335682.
- 2-Oxoglutarate + LL-2,6-Diaminopimelate => H2O + H+ + L-Glutamate + tetrahydrodipicolinate in the cytosol. LL-2,6-diaminoheptanedioate:2-oxoglutarate aminotransferase (EC 2.6.1.83), no gene assigned.